Gut microbiome atlas model msp_0503: One carbon pool by folate
Organism: Coraliomargarita sp. CAG:312 (metagenomic species pangenome msp_0503)
16 reactions.
The model file names no subsystems; reactions are grouped by the subsystem or pathway that their identifiers have in BiGG, VMH, KEGG or MetaCyc, so a group may be only a fragment of its pathway.

1. 5,6,7,8-Tetrahydrofolate:NAD+ oxidoreductase, EC 1.5.1.3
   NADH + H+ + Dihydrofolate => NAD + Tetrahydrofolate  (cytosol)

2. Formate:tetrahydrofolate ligase (ADP-forming), EC 3.5.4.9, 6.3.4.3
   ATP + Formate + Tetrahydrofolate => ADP + Phosphate + 10-Formyltetrahydrofolate  (cytosol)

3. 5,10-Methenyltetrahydrofolate 5-hydrolase(decyclizing), EC 3.5.4.9, 6.3.4.3
   H2O + 5-10-Methenyltetrahydrofolate <=> H+ + 10-Formyltetrahydrofolate  (cytosol)

4. 10-Formyltetrahydrofolate:L-methionyl-tRNA N-formyltransferase, EC 2.1.2.9
   10-Formyltetrahydrofolate + L-Methionyl-tRNA => H+ + Tetrahydrofolate + N-Formylmethionyl-tRNA  (cytosol)

5. dihydrofolate reductase, EC 1.5.1.3
   2 NADP + Tetrahydrofolate => 2 NADPH + 2 H+ + Folate  (cytosol)

6. 5,6,7,8-Tetrahydrofolate:NAD+ oxidoreductase, EC 1.5.1.3
   2 NAD + Tetrahydrofolate <=> 2 NADH + 2 H+ + Folate  (cytosol)

7. 5,6,7,8-Tetrahydrofolate:NADP+ oxidoreductase, EC 1.5.1.3
   NADPH + H+ + Dihydrofolate => NADP + Tetrahydrofolate  (cytosol)

8. 5,10-methylenetetrahydrofolate:NADP+ oxidoreductase, EC 1.5.1.5
   NADP + 5-10-Methylenetetrahydrofolate <=> NADPH + 5-10-Methenyltetrahydrofolate  (cytosol)

9. S-Aminomethyldihydrolipoylprotein:(6S)-tetrahydrofolate, EC 2.1.2.10
   H2O + 5-10-Methenyltetrahydrofolate <=> H+ + 5-Formyltetrahydrofolate  (cytosol)

10. 5-Formyltetrahydrofolate:L-glutamate N-formiminotransferase, EC 2.1.2.5
   L-Glutamate + 5-Formyltetrahydrofolate => H+ + Tetrahydrofolate + N-Formyl-L-glutamate  (cytosol)

11. rxn03005, EC 2.1.2.2
   H2O + 5-10-Methenyltetrahydrofolate + GAR => 2 H+ + Tetrahydrofolate + N-Formyl-GAR  (cytosol)

12. 5-methyltetrahydrofolate:NADP+ oxidoreductase, EC 1.5.1.20, 1.7.99.5
   NADPH + H+ + 5-10-Methylenetetrahydrofolate => NADP + 5-Methyltetrahydrofolate  (cytosol)

13. Dihydrofolate:NAD+ oxidoreductase, EC 1.5.1.3
   NAD + Dihydrofolate => NADH + H+ + Folate  (cytosol)

14. Dihydrofolate:NADP+ oxidoreductase, EC 1.5.1.3
   NADP + Dihydrofolate => NADPH + H+ + Folate  (cytosol)

15. 5-Formiminotetrahydrofolate ammonia-lyase (cyclizing), EC 4.3.1.4
   2 H+ + 5-Formiminotetrahydrofolate => NH3 + 5-10-Methenyltetrahydrofolate  (cytosol)

16. 5-methyltetrahydrofolate:NAD+ oxidoreductase, EC 1.5.1.20
   NADH + H+ + 5-10-Methylenetetrahydrofolate => NAD + 5-Methyltetrahydrofolate  (cytosol)